2653933.3 (emmamglass/ProbioticsAndWomensHealth): Terpenoid backbone biosynthesis
Organism: Citrobacter telavivensis
11 reactions and 11 genes.
The model file names no subsystems; reactions are grouped by the subsystem or pathway that their identifiers have in BiGG, VMH, KEGG or MetaCyc, so a group may be only a fragment of its pathway.
Identifiers like ena:ECNA114_2784 are KEGG genes, often of other species, which seem to stand in for this genome's matching genes.

reaction | equation | compartment | EC | gene rule | PMID
2-C-methyl-D-erythritol 2,4-cyclodiphosphate synthase | 2-C-methyl-D-erythritol2-4-cyclodiphosphate + CMP → 2-phospho-4--cytidine5-diphospho-2-C-methyl-D-erythritol | cytosol | 4.6.1.12 | ena:ECNA114_2784 | -
Cdp-Me Kinase | 4--cytidine5-diphospho-2-C-methyl-D-erythritol + ATP ⇌ ADP + H+ + 2-phospho-4--cytidine5-diphospho-2-C-methyl-D-erythritol | cytosol | 2.7.1.148 | cama:F384_08335 | -
(E)-4-hydroxy-3-methylbut-2-en-1-yl-diphosphate:oxidized ferredoxin | 2 H+ + 2-C-methyl-D-erythritol2-4-cyclodiphosphate + 2 Reducedferredoxin ⇌ 1-Hydroxy-2-methyl-2-butenyl 4-diphosphate + H2O + 2 Oxidizedferredoxin | cytosol | 1.17.7.1 | cama:F384_13830 | -
(E)-4-hydroxy-3-methylbut-2-en-1-yl diphosphate reductase | NADH + H+ + 1-Hydroxy-2-methyl-2-butenyl 4-diphosphate → H2O + NAD + DMAPP | cytosol | 1.17.1.2 | cama:F384_00115 or sth:STH1670 | -
Isopentenylpyrophosphate Isomerase | Isopentenyldiphosphate ⇌ DMAPP | cytosol | 5.3.3.2 | fmr:Fuma_04616 or cama:F384_15920 | -
(2E,6E)-farnesyl diphosphate synthetase | Isopentenyldiphosphate + DMAPP → PPi + H+ + Geranyldiphosphate | cytosol | 2.5.1.1 | cama:F384_01830 | -
(2E,6E)-farnesyl diphosphate synthase | Geranyldiphosphate + Isopentenyldiphosphate → PPi + H+ + Farnesyldiphosphate | cytosol | 2.5.1.10 | cama:F384_01830 | -
(2E,6E)-Farnesyl-Diphosphate:Isopentenyl-Diphosphate Farnesyltranstransferase (Adding 5 Isopentenyl Units) | 5 Isopentenyldiphosphate + Farnesyldiphosphate → 5 PPi + 5 H+ + Farnesylfarnesylgeraniol | cytosol | 2.5.1.90 | caf:AL524_23945 | -
(E)-4-hydroxy-3-methylbut-2-en-1-yl diphosphate reductase | NADPH + H+ + 1-Hydroxy-2-methyl-2-butenyl 4-diphosphate → H2O + NADP + Isopentenyldiphosphate | cytosol | 1.17.1.2 | cama:F384_00115 or sth:STH1670 | -
Di-Trans,Poly-Cis-Decaprenyl-Diphosphate:Isopentenyl-Diphosphate | 7 Isopentenyldiphosphate + trans,trans,cis-Geranylgeranyl diphosphate → 7 PPi + 7 H+ + Bactoprenyl diphosphate | cytosol | 2.5.1.31 | cama:F384_00905 | -
1-Deoxy-D-xylulose-5-phosphate isomeroreductase | 2-C-methyl-D-erythritol4-phosphate + NADP ⇌ NADPH + H+ + 1-deoxy-D-xylulose5-phosphate | cytosol | 1.1.1.267 | cfar:CI104_05315 | -

Genes: ena:ECNA114_2784, cama:F384_00905, fmr:Fuma_04616, cama:F384_15920, cama:F384_13830, cfar:CI104_05315, cama:F384_00115, sth:STH1670, cama:F384_08335, caf:AL524_23945, cama:F384_01830